Vesicle trafficking > post-Golgi trafficking > vesicle tethering > TRAPP-II complex-specific components > plant-specific component TRIPP
Populus trichocarpa, MapMan bin assignment (PLAZA 5.0)

Identifier: 22.3.4.6.5
Parent bin: Vesicle trafficking > post-Golgi trafficking > vesicle tethering > TRAPP-II complex-specific components

Genes assigned to this bin (2):
- LOC7475414 (uncharacterized LOC7475414)
- Potri.008G194566
